Organism: Homo sapiens
Evidence: text mining, prediction, high-throughput screens or automatic expansion of pathway diagrams; not curated as such by hand

Text-mined or predicted regulation:
- Transcription factors without a cited paper, each regulates transcription of [this gene product]: CTCF, E2F4, EGR1, ETS1, FOXA1, FOXP1, GATA2, SPI1, STAT1, TFAP2C, ZNF263 [PAZAR, DoRothEA confidence D]; CTCFL, GATA1, NRF1 [ENCODE-proximal]; FOXJ2, KMT2B [ReMap, DoRothEA confidence D]

Target: CBLL1
Identifier: Q75N03
Protein name: E3 ubiquitin-protein ligase Hakai